Central Metabolism in Halobacillus halophilus DSM 2266 type strain DSM 2266
Subsystem of EMBL GEMs Halobacillus halophilus DSM 2266 type strain DSM 2266, a genome-scale metabolic model of Halobacillus halophilus DSM 2266 type strain DSM 2266. It holds 4 reactions and 8 genes.
The model file names no subsystems; reactions are grouped by the subsystem or pathway that their identifiers have in BiGG, VMH, KEGG or MetaCyc, so a group may be only a fragment of its pathway.

- Butanoyl-CoA <=> Isobutyryl-CoA in the cytosol. Isobutyryl-CoA mutase (EC 5.4.99.13), encoded by WP_014643680.1 and WP_041601355.1.
- Myo-Inositol + NAD+ => H+ + NADH + 2-Inosose in the cytosol. Inositol 2-dehydrogenase (EC 1.1.1.18), encoded by WP_014642978.1 or WP_014644779.1.
- Acetoacetate + Succinyl-CoA => Acetoacetyl-CoA + Succinate in the cytosol. 3-oxoacid CoA-transferase (Succinyl-CoA: acetoacetate) (EC 2.8.3.5), encoded by (WP_014642294.1 and WP_014642295.1) or (WP_014642294.1 and WP_014644406.1).
- ATP + Phosphate + Pyruvate => AMP + H+ + Phosphoenolpyruvate + Diphosphate in the cytosol. Pyruvate,phosphate dikinase. (EC 2.7.9.1), encoded by WP_014642705.1.